MapMan bin: Solute transport > carrier-mediated transport > BART superfamily > BASS family
Species: Chlamydomonas reinhardtii
Database: MapMan bin assignment (PLAZA 5.0)
Identifier: 24.2.5.1
Parent bin: Solute transport > carrier-mediated transport > BART superfamily
Child terms with annotated genes: Solute transport > carrier-mediated transport > BART superfamily > BASS family > 2-keto acid transporter (BAT) (2); Solute transport > carrier-mediated transport > BART superfamily > BASS family > small solute transporter (BASS) (5)

Solute transport > carrier-mediated transport > BART superfamily > BASS family > 2-keto acid transporter (BAT) (2):
- CHLRE_12g532500v5 (uncharacterized protein)
- CHLRE_17g725650v5 (uncharacterized protein)

Solute transport > carrier-mediated transport > BART superfamily > BASS family > small solute transporter (BASS) (5):
CHLRE_02g147450v5, CHLRE_12g521950v5, CHLRE_09g393250v5, CHLRE_09g395700v5, CHLRE_06g250450v5
